AMP biosynthesis via salvage pathway in Flavobacterium rivuli WB 3.3-2 = DSM 21788

Class: Purine metabolism. Proteins placed by automatic annotation (unreviewed entries).

Sub-pathway: AMP from ADP
Step 1 of 1: adenylate kinase (EC 2.7.4.3). Genes: adk (Q765_03830, A0A0A2M997)
  AMP + ATP = 2 ADP [RHEA:12973]

Sub-pathway: AMP from adenine
Step 1 of 1: adenine phosphoribosyltransferase (EC 2.4.2.7). Genes: apt (Q765_00505, A0A0A2M824)
  AMP + diphosphate = 5-phospho-alpha-D-ribose 1-diphosphate + adenine [RHEA:16609]
